Two-component system - Pseudomonas mediterranea
KEGG pathway pmed02020
Organism: Pseudomonas mediterranea (Prokaryotes > Bacteria > other Gammaproteobacteria > Pseudomonas)
Derived from the reference map by orthology, which does not show that the pathway is active here.
Class: Environmental Information Processing > Signal transduction

Two-component signal transduction systems enable bacteria to sense, respond, and adapt to changes in their environment or in their intracellular state. Each two-component system consists of a sensor protein-histidine kinase (HK) and a response regulator (RR). In the prototypical two-component pathway, the sensor HK phosphorylates its own conserved His residue in response to a signal(s) in the environment. Subsequently, the phosphoryl group of HK is transferred onto a specific Asp residue on the RR. The activated RR can then effect changes in cellular physiology, often by regulating gene expression. Two-component pathways thus often enable cells to sense and respond to stimuli by inducing changes in transcription.

## Interactions and regulation (reference wiring, genes placed by orthology)
Key: -> activation, -| inhibition, => induced expression, =| repressed expression, --- binding, -+- dissociation, ..> indirect effect, -/- lost interaction, ... state change.
Orthophosphate is linked to phoR (relation type not given)
phoR -> phoB (phosphorylation)
Nitrate/Nitrite is linked to E3Z27_15760 [narX] (relation type not given)
E3Z27_15760 [narX] -> narL (phosphorylation)
narL => E3Z27_15745 [narG]; narH; narJ; narI
Magnesium cation is linked to E3Z27_21480 [phoQ] (relation type not given)
E3Z27_21480 [phoQ] -> E3Z27_21485 [phoP] (phosphorylation)
Polymyxin B is linked to E3Z27_21480 [phoQ] (relation type not given)
Potassium cation is linked to E3Z27_01340 [envZ] (relation type not given)
E3Z27_01340 [envZ] -> ompR (phosphorylation)
E3Z27_21505 [rstB] -> E3Z27_21510 [rstA] (phosphorylation)
creC -> creB (phosphorylation)
E3Z27_21920 [cpxR] => E3Z27_07010 [degP]
csrA => E3Z27_21405 [barA]
E3Z27_21405 [barA] -> uvrY/E3Z27_15210 [uvrY] (phosphorylation)
Copper is linked to E3Z27_09410 [cusS]/E3Z27_14185 [cusS]/E3Z27_23245 [cusS] (relation type not given)
E3Z27_09410 [cusS]/E3Z27_14185 [cusS]/E3Z27_23245 [cusS] -> E3Z27_09415 [cusR]/E3Z27_14190 [cusR]/E3Z27_23240 [cusR] (phosphorylation)
E3Z27_08735 [evgS]/E3Z27_19120 [evgS] -> E3Z27_08740 [evgA]/E3Z27_22055 [evgA] (phosphorylation)
L-Noradrenaline/L-Adrenaline -> E3Z27_08895 [qseC]/E3Z27_11615 [qseC]
E3Z27_08895 [qseC]/E3Z27_11615 [qseC] -> E3Z27_08890 [qseB]/E3Z27_11610 [qseB] (phosphorylation)
E3Z27_08890 [qseB]/E3Z27_11610 [qseB] => E3Z27_07830 [fliC]; E3Z27_07975 [fliA]; motA/E3Z27_08000 [motA]
Potassium cation -> E3Z27_08480 [kdpD]
E3Z27_08480 [kdpD] -> E3Z27_08485 [kdpE] (phosphorylation)
E3Z27_08485 [kdpE] => kdpA; kdpB; kdpC; kdpF
E3Z27_06965 [tctE] -> E3Z27_06960 [tctD] (phosphorylation)
E3Z27_06960 [tctD] => E3Z27_06945 [tctA]; E3Z27_06950 [tctB]; E3Z27_06955 [tctC]
Nitrogen is linked to E3Z27_01715 [glnL] (relation type not given)
E3Z27_01715 [glnL] -> ntrC (phosphorylation)
ntrC => E3Z27_01735 [glnA] group (E3Z27_01735 [glnA], E3Z27_07105 [glnA], E3Z27_09945 [glnA], E3Z27_10190 [glnA], E3Z27_21575 [glnA], E3Z27_26890 [glnA], E3Z27_26895 [glnA])
Succinate/(S)-Malate/L-Aspartate is linked to E3Z27_01440 [dctB]/E3Z27_22615 [dctB] (relation type not given)
E3Z27_01440 [dctB]/E3Z27_22615 [dctB] -> E3Z27_01435 [dctD]/E3Z27_22620 [dctD] (phosphorylation)
E3Z27_01435 [dctD]/E3Z27_22620 [dctD] => dctA/E3Z27_14215 [dctA]
E3Z27_24120 [pilS] -> the complex of E3Z27_24125 [pilR] + E3Z27_04225 [rpoN] (phosphorylation)
the complex of E3Z27_24125 [pilR] + E3Z27_04225 [rpoN] => E3Z27_24020 [pilA]
E3Z27_00200 [kinB] -> E3Z27_00205 [algB] (phosphorylation)
E3Z27_00205 [algB] => E3Z27_23120 [algD]
L-Noradrenaline/L-Adrenaline is linked to E3Z27_08895 [qseC]/E3Z27_11615 [qseC] (relation type not given)
the complex of E3Z27_26535 [pilJ] + E3Z27_26530 [chpA] + E3Z27_26540 [pilI] -> E3Z27_26550 [pilG]; E3Z27_26545 [pilH] (phosphorylation)
the complex of E3Z27_07990 [cheA]/E3Z27_17100 [cheA] + E3Z27_09225 [aer] group (E3Z27_09225 [aer], E3Z27_00900 [mcp], E3Z27_01535 [mcp], E3Z27_01790 [mcp], E3Z27_01890 [mcp], E3Z27_01895 [mcp], E3Z27_02300 [mcp], E3Z27_02315 [mcp], E3Z27_03540 [mcp], E3Z27_03905 [mcp], E3Z27_07070 [mcp], E3Z27_10695 [mcp], E3Z27_11255 [mcp], E3Z27_11365 [mcp], E3Z27_12120 [mcp], E3Z27_12940 [mcp], E3Z27_13475 [mcp], E3Z27_14080 [mcp], E3Z27_14160 [mcp], E3Z27_14850 [mcp], E3Z27_15700 [mcp], E3Z27_16085 [mcp], E3Z27_16600 [mcp], E3Z27_16905 [mcp], E3Z27_17105 [mcp], E3Z27_17940 [mcp], E3Z27_19020 [mcp], E3Z27_19955 [mcp], E3Z27_20730 [mcp], E3Z27_23495 [mcp], E3Z27_23760 [mcp], E3Z27_24075 [mcp], E3Z27_27370 [mcp], E3Z27_28295 [mcp]) + E3Z27_08015 [cheW]/E3Z27_08020 [cheW]/E3Z27_17110 [cheW] -> E3Z27_07980 [cheY]/E3Z27_17090 [cheY]; cheB/E3Z27_13620 [cheB]; E3Z27_04560 [cheV]/E3Z27_08835 [cheV]/E3Z27_21545 [cheV] (phosphorylation)
cheB/E3Z27_13620 [cheB] -| E3Z27_09225 [aer] group (demethylation)
E3Z27_13615 [cheR]/E3Z27_17115 [cheR]/E3Z27_21540 [cheR] -> E3Z27_09225 [aer] group (methylation)
E3Z27_05330 [wspB] -> E3Z27_05355 [wspR]; cheB (phosphorylation)
E3Z27_05355 [wspR] is linked to 3',5'-Cyclic diGMP (relation type not given)
Fe-enterobactin is linked to E3Z27_21395 [pfeS] (relation type not given)
E3Z27_21395 [pfeS] -> E3Z27_21400 [pfeR] (phosphorylation)
E3Z27_27250 [algR] => E3Z27_23120 [algD]
E3Z27_04225 [rpoN] => E3Z27_22170 [aauS]
E3Z27_22170 [aauS] -> E3Z27_22175 [aauR] (phosphorylation)
E3Z27_22175 [aauR] => E3Z27_22165 [gltL]; E3Z27_22160 [gltK]; E3Z27_22155 [gltJ]; E3Z27_22150 [gltI]
L-Glutamate is linked to E3Z27_22170 [aauS] (relation type not given)
E3Z27_04050 [regB] -> E3Z27_04055 [regA] (phosphorylation)
E3Z27_04055 [regA] => E3Z27_15875 [CYC]/E3Z27_20805 [CYC]; petA; E3Z27_23385 [CYTB]; E3Z27_23380 [CYC1]; ccoN; ccoO; E3Z27_09185 [ccoQ]/E3Z27_09205 [ccoQ]; ccoP; E3Z27_24390 [cydA]; cydB
E3Z27_08715 [sagS] -> E3Z27_07910 [hptB] (phosphorylation)
E3Z27_07910 [hptB] -> E3Z27_07905 [hsbR] (phosphorylation)
E3Z27_07905 [hsbR] -| E3Z27_07900 [hsbA] (phosphorylation)
E3Z27_07900 [hsbA] -| flgM
flgM -| E3Z27_07975 [fliA]
E3Z27_20045 [two-component system, sensor histidine kinase] -> E3Z27_07910 [hptB] (phosphorylation)
E3Z27_15255 [two-component system, sensor histidine kinase] -> E3Z27_07910 [hptB] (phosphorylation)

## Genes
phoR (E3Z27_27910): phosphate regulon sensor histidine kinase PhoR [K07636; EC 2.7.13.3]
phoB (E3Z27_27905): phosphate regulon transcriptional regulatory protein PhoB [K07657]
E3Z27_02365: alkaline phosphatase family protein [K01113; EC 3.1.3.1]
E3Z27_03935: alkaline phosphatase [K01113; EC 3.1.3.1]
E3Z27_18185: OmpA family protein [K02040]
pstS (E3Z27_27955): phosphate ABC transporter substrate-binding protein PstS family protein [K02040]
E3Z27_21480: ATP-binding protein [K07637; EC 2.7.13.3]
E3Z27_21485: response regulator [K07660]
E3Z27_01340: HAMP domain-containing protein [K07638; EC 2.7.13.3]
ompR (E3Z27_01335): two-component system response regulator OmpR [K07659]
E3Z27_21920: response regulator [K07662]
E3Z27_21505: HAMP domain-containing protein [K07639; EC 2.7.13.3]
E3Z27_21510: response regulator [K07661]
E3Z27_07010: Do family serine endopeptidase [K04771; EC 3.4.21.107]
creC (E3Z27_25995): two-component system sensor histidine kinase CreC [K07641; EC 2.7.13.3]
creB (E3Z27_26000): two-component system response regulator CreB [K07663]
E3Z27_13095: MdtA/MuxA family multidrug efflux RND transporter periplasmic adaptor subunit [K07799]
E3Z27_13105: MMPL family transporter [K07789]
E3Z27_09410: heavy metal sensor histidine kinase [K07644; EC 2.7.13.3]
E3Z27_14185: heavy metal sensor histidine kinase [K07644; EC 2.7.13.3]
E3Z27_23245: heavy metal sensor histidine kinase [K07644; EC 2.7.13.3]
E3Z27_09415: heavy metal response regulator transcription factor [K07665]
E3Z27_14190: heavy metal response regulator transcription factor [K07665]
E3Z27_23240: heavy metal response regulator transcription factor [K07665]
E3Z27_08895: two-component sensor histidine kinase [K07645; EC 2.7.13.3]
E3Z27_11615: two-component sensor histidine kinase [K07645; EC 2.7.13.3]
E3Z27_08890: response regulator [K07666]
E3Z27_11610: response regulator [K07666]
E3Z27_07830: flagellin FliC [K02406]
E3Z27_07975: FliA/WhiG family RNA polymerase sigma factor [K02405]
motA (E3Z27_02615): flagellar motor stator protein MotA [K02556]
E3Z27_08000: flagellar motor protein [K02556]
E3Z27_08480: DUF4118 domain-containing protein [K07646; EC 2.7.13.3]
E3Z27_08485: response regulator [K07667]
kdpA (E3Z27_08465): potassium-transporting ATPase subunit KdpA [K01546]
kdpB (E3Z27_08470): potassium-transporting ATPase subunit KdpB [K01547; EC 7.2.2.6]
kdpC (E3Z27_08475): potassium-transporting ATPase subunit KdpC [K01548]
kdpF (E3Z27_08460): K(+)-transporting ATPase subunit F [K01545]
E3Z27_06965: HAMP domain-containing protein [K07649; EC 2.7.13.3]
E3Z27_06960: response regulator [K07774]
E3Z27_06945: tripartite tricarboxylate transporter permease [K07793]
E3Z27_06950: tripartite tricarboxylate transporter TctB family protein [K07794]
E3Z27_06955: tripartite tricarboxylate transporter substrate binding protein [K07795]
E3Z27_00465: heme A synthase [K02259; EC 1.17.99.9]
dnaA (E3Z27_00005): chromosomal replication initiator protein DnaA [K02313]
mprF (E3Z27_06035): bifunctional lysylphosphatidylglycerol flippase/synthetase MprF [K14205; EC 2.3.2.3]
E3Z27_14205: outer membrane porin, OprD family [K18093; EC 3.4.21.-]
E3Z27_20645: outer membrane porin, OprD family [K18093; EC 3.4.21.-]
E3Z27_22410: outer membrane porin, OprD family [K18093; EC 3.4.21.-]
E3Z27_21395: HAMP domain-containing protein [K19609; EC 2.7.13.3]
E3Z27_21400: response regulator [K19610]
E3Z27_27250: response regulator [K08083]
E3Z27_23120: nucleotide sugar dehydrogenase [K00066; EC 1.1.1.132]
E3Z27_15760: HAMP domain-containing protein [K07673; EC 2.7.13.3]
narL (E3Z27_15765): two-component system response regulator NarL [K07684]
E3Z27_15745: nitrate reductase subunit alpha [K00370; EC 1.7.5.1, 1.7.99.-]
narH (E3Z27_15740): nitrate reductase subunit beta [K00371; EC 1.7.5.1, 1.7.99.-]
narI (E3Z27_15730): respiratory nitrate reductase subunit gamma [K00374; EC 1.7.5.1, 1.7.99.-]
narJ (E3Z27_15735): nitrate reductase molybdenum cofactor assembly chaperone [K00373]
E3Z27_15215: HAMP domain-containing protein [K07675; EC 2.7.13.3]
E3Z27_21405: response regulator [K07678; EC 2.7.13.3]
uvrY (E3Z27_10745): UvrY/SirA/GacA family response regulator transcription factor [K07689]
E3Z27_15210: response regulator [K07689]
csrA (E3Z27_08125): carbon storage regulator CsrA [K03563]
csrA (E3Z27_18115): carbon storage regulator CsrA [K03563]
csrA (E3Z27_21685): carbon storage regulator CsrA [K03563]
E3Z27_08735: transporter substrate-binding domain-containing protein [K07679; EC 2.7.13.3]
E3Z27_19120: transporter substrate-binding domain-containing protein [K07679; EC 2.7.13.3]
E3Z27_08740: response regulator [K07690]
E3Z27_22055: response regulator [K07690]
ampC (E3Z27_10235): class C beta-lactamase [K01467; EC 3.5.2.6]
E3Z27_19905: Flp family type IVb pilin [K02651]
E3Z27_19910: Flp family type IVb pilin [K02651]
cpaB (E3Z27_19890): Flp pilus assembly protein CpaB [K02279]
E3Z27_19850: type II and III secretion system protein family protein [K02280]
E3Z27_19870: AAA family ATPase [K02282]
E3Z27_19865: CpaF family protein [K02283; EC 7.4.2.8]
E3Z27_19860: secretion system protein [K12510]
E3Z27_19855: type II secretion system F family protein [K12511]
E3Z27_19845: tetratricopeptide repeat protein [K27079]
E3Z27_05555: [protein-PII] uridylyltransferase [K00990; EC 2.7.7.59]
E3Z27_01715: nitrogen regulation protein NR(II) [K07708; EC 2.7.13.3]
ntrC (E3Z27_01710): nitrogen regulation protein NR(I) [K07712]
E3Z27_01735: glutamate--ammonia ligase [K01915; EC 6.3.1.2]
E3Z27_07105: glutamine synthetase [K01915; EC 6.3.1.2]
E3Z27_09945: glutamine synthetase [K01915; EC 6.3.1.2]
E3Z27_10190: glutamine synthetase [K01915; EC 6.3.1.2]
E3Z27_21575: glutamine synthetase [K01915; EC 6.3.1.2]
E3Z27_26890: glutamine synthetase [K01915; EC 6.3.1.2]
E3Z27_26895: glutamine synthetase [K01915; EC 6.3.1.2]
E3Z27_23960: response regulator [K07713]
E3Z27_23765: short-chain fatty acid transporter [K02106]
E3Z27_03240: acetyl-CoA C-acetyltransferase [K00626; EC 2.3.1.9]
E3Z27_10305: acetyl-CoA C-acyltransferase [K00626; EC 2.3.1.9]
E3Z27_14885: acetyl-CoA C-acyltransferase [K00626; EC 2.3.1.9]
E3Z27_19475: acetyl-CoA C-acetyltransferase [K00626; EC 2.3.1.9]
E3Z27_01440: sensor histidine kinase [K10125; EC 2.7.13.3]
E3Z27_22615: sensor histidine kinase [K10125; EC 2.7.13.3]
E3Z27_01435: response regulator [K10126]
E3Z27_22620: response regulator [K10126]
E3Z27_14215: cation:dicarboxylase symporter family transporter [K11103]
dctA (E3Z27_14405): C4-dicarboxylate transporter DctA [K11103]
dctA (E3Z27_21470): C4-dicarboxylate transporter DctA [K11103]
dctA (E3Z27_24310): C4-dicarboxylate transporter DctA [K11103]
E3Z27_24120: PAS domain-containing sensor histidine kinase [K02668; EC 2.7.13.3]
E3Z27_24125: response regulator [K02667]
E3Z27_04225: RNA polymerase factor sigma-54 [K03092]
E3Z27_24020: prepilin-type N-terminal cleavage/methylation domain-containing protein [K02650]
E3Z27_00200: PAS domain-containing protein [K11383; EC 2.7.13.3]
E3Z27_00205: response regulator [K11384]
E3Z27_13615: protein-glutamate O-methyltransferase CheR [K00575; EC 2.1.1.80]
E3Z27_17115: SAM-dependent methyltransferase [K00575; EC 2.1.1.80]
E3Z27_21540: methyltransferase domain-containing protein [K00575; EC 2.1.1.80]
E3Z27_00900: HAMP domain-containing protein [K03406]
E3Z27_01535: HAMP domain-containing protein [K03406]
E3Z27_01790: HAMP domain-containing protein [K03406]
E3Z27_01890: HAMP domain-containing protein [K03406]
E3Z27_01895: HAMP domain-containing protein [K03406]
E3Z27_02300: HAMP domain-containing protein [K03406]
E3Z27_02315: HAMP domain-containing protein [K03406]
E3Z27_03540: HAMP domain-containing protein [K03406]
E3Z27_03905: HAMP domain-containing protein [K03406]
E3Z27_07070: HAMP domain-containing protein [K03406]
E3Z27_10695: PAS domain S-box protein [K03406]
E3Z27_11255: HAMP domain-containing protein [K03406]
E3Z27_11365: HAMP domain-containing protein [K03406]
E3Z27_12120: PAS domain-containing protein [K03406]
E3Z27_12940: HAMP domain-containing protein [K03406]
E3Z27_13475: HAMP domain-containing protein [K03406]
E3Z27_14080: HAMP domain-containing protein [K03406]
E3Z27_14160: methyl-accepting chemotaxis protein [K03406]
E3Z27_14850: HAMP domain-containing protein [K03406]
E3Z27_15700: methyl-accepting chemotaxis protein [K03406]
E3Z27_16085: HAMP domain-containing protein [K03406]
E3Z27_16600: methyl-accepting chemotaxis protein [K03406]
E3Z27_16905: HAMP domain-containing protein [K03406]
E3Z27_17105: HAMP domain-containing protein [K03406]
E3Z27_17940: HAMP domain-containing protein [K03406]
E3Z27_19020: HAMP domain-containing protein [K03406]
E3Z27_19955: HAMP domain-containing protein [K03406]
E3Z27_20730: HAMP domain-containing protein [K03406]
E3Z27_23495: HAMP domain-containing protein [K03406]
E3Z27_23760: PAS domain S-box protein [K03406]
E3Z27_24075: HAMP domain-containing protein [K03406]
E3Z27_27370: HAMP domain-containing protein [K03406]
E3Z27_28295: HAMP domain-containing protein [K03406]
E3Z27_09225: PAS domain-containing protein [K03776]
E3Z27_08015: chemotaxis protein CheW [K03408]
E3Z27_08020: chemotaxis protein CheW [K03408]
E3Z27_17110: chemotaxis protein CheW [K03408]
E3Z27_07990: chemotaxis protein CheA [K03407; EC 2.7.13.3]
E3Z27_17100: chemotaxis protein CheA [K03407; EC 2.7.13.3]
E3Z27_07980: response regulator [K03413]
E3Z27_17090: response regulator [K03413]
cheB (E3Z27_07995): chemotaxis-specific protein-glutamate methyltransferase CheB [K03412; EC 3.1.1.61, 3.5.1.44]
E3Z27_13620: chemotaxis protein CheB [K03412; EC 3.1.1.61, 3.5.1.44]
cheB (E3Z27_17125): chemotaxis-specific protein-glutamate methyltransferase CheB [K03412; EC 3.1.1.61, 3.5.1.44]
E3Z27_04560: response regulator [K03415]
E3Z27_08835: response regulator [K03415]
E3Z27_21545: response regulator [K03415]
E3Z27_26535: chemotaxis protein [K02660]
E3Z27_26540: chemotaxis protein CheW [K02659]
E3Z27_26530: response regulator [K06596]
E3Z27_26550: response regulator [K02657]
E3Z27_26545: response regulator [K02658]
E3Z27_26525: chemotaxis protein CheW [K06598]
E3Z27_05335: chemotaxis protein CheR [K13486]
E3Z27_05330: chemotaxis protein CheW [K13488]
cheB (E3Z27_05350): chemotaxis-specific protein-glutamate methyltransferase CheB [K13491; EC 3.1.1.61]
E3Z27_05355: diguanylate cyclase [K11444; EC 2.7.7.65]
E3Z27_13630: response regulator [K13589]
E3Z27_04635: DctP family TRAP transporter solute-binding subunit [K11688]
E3Z27_04660: DctP family TRAP transporter solute-binding subunit [K11688]
E3Z27_04655: TRAP transporter small permease subunit [K11689]
E3Z27_16750: TRAP transporter small permease subunit [K11689]
E3Z27_04650: TRAP transporter large permease subunit [K11690]
E3Z27_16755: TRAP transporter large permease subunit [K11690]
E3Z27_07855: AAA domain-containing protein [K10941]
E3Z27_22170: sensor histidine kinase [K17060; EC 2.7.13.3]
E3Z27_22175: response regulator [K17061]
E3Z27_22165: ATP-binding cassette domain-containing protein [K10004; EC 7.4.2.1]
E3Z27_22160: ABC transporter permease subunit [K10002]
E3Z27_22155: ABC transporter permease subunit [K10003]
E3Z27_22150: glutamate/aspartate ABC transporter substrate-binding protein [K10001]
E3Z27_00860: cyclic nucleotide-binding domain-containing protein [K10914]
E3Z27_07170: cyclic nucleotide-binding domain-containing protein [K10914]
E3Z27_11170: cyclic nucleotide-binding domain-containing protein [K10914]
crp (E3Z27_25595): cAMP-activated global transcriptional regulator CRP [K10914]
glsB (E3Z27_10365): glutaminase B [K01425; EC 3.5.1.2]
E3Z27_04050: sensor histidine kinase [K15011; EC 2.7.13.3]
E3Z27_04055: response regulator [K15012]
petA (E3Z27_23390): ubiquinol-cytochrome c reductase iron-sulfur subunit [K00411; EC 7.1.1.8]
E3Z27_23385: cytochrome b [K00412]
E3Z27_23380: cytochrome c1 [K00413]
E3Z27_15875: c-type cytochrome [K08738]
E3Z27_20805: c-type cytochrome [K08738]
ccoN (E3Z27_09195): cytochrome-c oxidase, cbb3-type subunit I [K00404; EC 7.1.1.9]
ccoN (E3Z27_09215): cytochrome-c oxidase, cbb3-type subunit I [K00404; EC 7.1.1.9]
ccoO (E3Z27_09190): cytochrome-c oxidase, cbb3-type subunit II [K00405]
ccoO (E3Z27_09210): cytochrome-c oxidase, cbb3-type subunit II [K00405]
E3Z27_09185: CcoQ/FixQ family Cbb3-type cytochrome c oxidase assembly chaperone [K00407]
E3Z27_09205: CcoQ/FixQ family Cbb3-type cytochrome c oxidase assembly chaperone [K00407]
ccoP (E3Z27_09180): cytochrome-c oxidase, cbb3-type subunit III [K00406]
E3Z27_24390: cytochrome ubiquinol oxidase subunit I [K00425; EC 7.1.1.7]
cydB (E3Z27_24385): cytochrome d ubiquinol oxidase subunit II [K00426; EC 7.1.1.7]
E3Z27_02520: TolC family outer membrane protein [K12340]
E3Z27_13680: TolC family outer membrane protein [K12340]
E3Z27_19775: low molecular weight phosphotyrosine protein phosphatase [K25307; EC 3.1.3.48]
E3Z27_00895: sigma-70 family RNA polymerase sigma factor [K23514]
E3Z27_15005: sigma-70 family RNA polymerase sigma factor [K23514]
E3Z27_25960: RNA polymerase sigma factor [K23514]
E3Z27_00890: DUF4880 domain-containing protein [K07165]
E3Z27_06380: DUF4880 domain-containing protein [K07165]
E3Z27_15000: DUF4880 domain-containing protein [K07165]
E3Z27_25965: DUF4880 domain-containing protein [K07165]
E3Z27_08715: response regulator [K20973; EC 2.7.13.3]
E3Z27_20045: response regulator [K20974; EC 2.7.13.3]
E3Z27_15255: PAS domain-containing protein [K20975; EC 2.7.13.3]
E3Z27_07910: Hpt domain-containing protein [K20976]
E3Z27_07905: SpoIIE family protein phosphatase [K20977]
E3Z27_07900: STAS domain-containing protein [K20978]
flgM (E3Z27_21555): flagellar biosynthesis anti-sigma factor FlgM [K02398]
